ccrgem Chondrus 1.3: pyruvate fermentation to ethanol III
Organism: Chondrus crispus
3 reactions and 10 genes.

- NAD+ + ethanol <=> H+ + NADH + acetaldehyde in the cytosol. Ethanol:NAD+ oxidoreductase, encoded by CHC_T00010066001_1.
- CoA + NAD+ + acetaldehyde <=> NADH + acetyl-CoA + H+ in the cytosol. acetaldehyde:NAD+ oxidoreductase (CoA-acetylating), no gene assigned.
- CoA + pyruvate + 2 an oxidized ferredoxin [iron-sulfur] cluster <=> acetyl-CoA + H+ + 2 a reduced ferredoxin [iron-sulfur] cluster + CO2 in the cytosol. pyruvate oxidoreductase, encoded by (CHC_T00008442001_1) or (CHC_T00003376001_1) or (CHC_T00001730001_1) or (CHC_T00008758001_1) or (CHC_T00001454001_1) or (CHC_T00000866001_1) or (CHC_T00000865001_1) or (CHC_T00003402001_1) or (CHC_T00009061001_1).